Pathway: Galactose metabolism - Alicyclobacillus curvatus
KEGG pathway acur00052
Organism: Alicyclobacillus curvatus (Prokaryotes > Bacteria > Bacilli > Alicyclobacillus)
Derived from the reference map by orthology, which does not show that the pathway is active here.
Class: Metabolism > Carbohydrate metabolism

Galactose degradation, Leloir pathway, galactose => alpha-D-glucose-1P (module M00632, complete in this genome):
1) D-Galactose <=> alpha-D-Galactose (R10619, EC 5.1.3.3). Catalysed by aldose 1-epimerase: JZ785_20180, JZ785_22325.
2) alpha-D-Galactose => alpha-D-Galactose 1-phosphate. ATP + alpha-D-Galactose <=> ADP + alpha-D-Galactose 1-phosphate (R01092, EC 2.7.1.6). Catalysed by galactokinase: JZ785_22315.
3) alpha-D-Galactose 1-phosphate + UDP-glucose <=> UDP-alpha-D-galactose + D-Glucose 1-phosphate. UDP-glucose + alpha-D-Galactose 1-phosphate <=> D-Glucose 1-phosphate + UDP-alpha-D-galactose (R00955, EC 2.7.7.12). Catalysed by UDPglucose--hexose-1-phosphate uridylyltransferase: galT (JZ785_22310).
4) UDP-alpha-D-galactose <=> UDP-glucose. UDP-glucose <=> UDP-alpha-D-galactose (R00291, EC 5.1.3.2). Catalysed by UDP-glucose 4-epimerase: JZ785_13450, JZ785_20320, galE (JZ785_22320), galE (JZ785_22515).

Further reactions:
  D-Galactonate => 2-Dehydro-3-deoxy-D-galactonate. D-Galactonate <=> 2-Dehydro-3-deoxy-D-galactonate + H2O (R03033, EC 4.2.1.6). Catalysed by galactonate dehydratase: dgoD (JZ785_06655).
  D-Tagatose 6-phosphate <=> D-Tagatose 1,6-bisphosphate. D-Tagatose 6-phosphate + ATP <=> D-Tagatose 1,6-bisphosphate + ADP (R03236, EC 2.7.1.11). Catalysed by 6-phosphofructokinase 1: pfkA (JZ785_24930).
  D-Tagatose 1,6-bisphosphate <=> Glycerone phosphate + D-Glyceraldehyde 3-phosphate (R01069, EC 4.1.2.40). Catalysed by tagatose 1,6-diphosphate aldolase GatY/KbaY: JZ785_22590.
  D-Tagatose 6-phosphate <=> D-Tagatose 1,6-bisphosphate. CTP + D-Tagatose 6-phosphate <=> CDP + D-Tagatose 1,6-bisphosphate (R03237, EC 2.7.1.11). Catalysed by 6-phosphofructokinase 1: pfkA.
  D-Tagatose 6-phosphate <=> D-Tagatose 1,6-bisphosphate. UTP + D-Tagatose 6-phosphate <=> UDP + D-Tagatose 1,6-bisphosphate (R03238, EC 2.7.1.11). Catalysed by 6-phosphofructokinase 1: pfkA.
  D-Tagatose 6-phosphate <=> D-Tagatose 1,6-bisphosphate. ITP + D-Tagatose 6-phosphate <=> IDP + D-Tagatose 1,6-bisphosphate (R03239, EC 2.7.1.11). Catalysed by 6-phosphofructokinase 1: pfkA.
  D-Galactose <=> D-Tagatose (R13545, EC 5.3.1.4). Catalysed by L-arabinose isomerase: araA (JZ785_21810).
  alpha-D-Glucose <=> alpha-D-Glucose 6-phosphate. ATP + alpha-D-Glucose <=> ADP + alpha-D-Glucose 6-phosphate (R01786, EC 2.7.1.2). Catalysed by glucokinase: JZ785_06805, JZ785_15255, JZ785_20480, JZ785_22650, JZ785_25240, JZ785_26660.
  Galactan => D-Galactose. Galactan + H2O <=> D-Galactose + Galactan (R01105, EC 3.2.1.23). Catalysed by beta-galactosidase: JZ785_16170.
  alpha-D-Galactosyl-(1->3)-1D-myo-inositol <=> D-Galactose + myo-Inositol. alpha-D-Galactosyl-(1->3)-1D-myo-inositol + H2O <=> myo-Inositol + D-Galactose (R01194, EC 3.2.1.22). Catalysed by alpha-galactosidase: JZ785_10160; alpha-galactosidase: JZ785_22585, JZ785_25170.
  Raffinose => Sucrose. Raffinose + H2O <=> D-Galactose + Sucrose (R01103, EC 3.2.1.22). Catalysed by alpha-galactosidase: JZ785_10160; alpha-galactosidase: JZ785_22585, JZ785_25170.
  Sucrose => D-Glucose + D-Fructose. Sucrose + H2O <=> D-Fructose + D-Glucose (R00801, EC 3.2.1.10, 3.2.1.20). Catalysed by oligo-1,6-glucosidase: JZ785_23660; alpha-glucosidase: JZ785_09275, JZ785_15755, JZ785_23005.
  Melibiose => D-Galactose + D-Glucose. Melibiose + H2O <=> D-Galactose + D-Glucose (R01101, EC 3.2.1.22). Catalysed by alpha-galactosidase: JZ785_10160; alpha-galactosidase: JZ785_22585, JZ785_25170.
  Stachyose => D-Galactose + Raffinose. Stachyose + H2O <=> Raffinose + D-Galactose (R03634, EC 3.2.1.22). Catalysed by alpha-galactosidase: JZ785_10160; alpha-galactosidase: JZ785_22585, JZ785_25170.
  D-Gal alpha 1->6D-Gal alpha 1->6D-Glucose => Melibiose + D-Galactose. D-Gal alpha 1->6D-Gal alpha 1->6D-Glucose + H2O <=> D-Galactose + Melibiose (R05549, EC 3.2.1.22). Catalysed by alpha-galactosidase: JZ785_10160; alpha-galactosidase: JZ785_22585, JZ785_25170.
  D-Glucose 1-phosphate <=> UDP-glucose. UTP + D-Glucose 1-phosphate <=> Diphosphate + UDP-glucose (R00289, EC 2.7.7.9). Catalysed by UTP--glucose-1-phosphate uridylyltransferase: galU (JZ785_07545), galU (JZ785_22280).
  D-Glucose 1-phosphate <=> alpha-D-Glucose 6-phosphate (R00959, EC 5.4.2.2). Catalysed by phosphoglucomutase: JZ785_15645.
  3-beta-D-Galactosyl-sn-glycerol <=> Glycerol + D-Galactose. 3-beta-D-Galactosyl-sn-glycerol + H2O <=> D-Galactose + Glycerol (R01104, EC 3.2.1.22). Catalysed by alpha-galactosidase: JZ785_10160; alpha-galactosidase: JZ785_22585, JZ785_25170.
  Epimelibiose <=> D-Mannose + D-Galactose. Epimelibiose + H2O <=> D-Mannose + D-Galactose (R01329, EC 3.2.1.22). Catalysed by alpha-galactosidase: JZ785_10160; alpha-galactosidase: JZ785_22585, JZ785_25170.
  Melibiitol <=> D-Sorbitol + D-Galactose. Melibiitol + H2O <=> D-Sorbitol + D-Galactose (R02926, EC 3.2.1.22). Catalysed by alpha-galactosidase: JZ785_10160; alpha-galactosidase: JZ785_22585, JZ785_25170.

Modules complete in this genome:
  Galactose degradation, Leloir pathway, galactose => alpha-D-glucose-1P (M00632)
  UDP-Gal biosynthesis, Gal => UDP-Gal (M00554)
